# Acidithiobacillus sp. YTS05

Carbohydrate-active enzymes of this genome, by CAZy family (locus or protein name [GenBank protein]).
Taxonomy ID: 2927876
Lineage: cellular organisms; Bacteria; Pseudomonadati; Pseudomonadota; Acidithiobacillia; Acidithiobacillales; Acidithiobacillaceae; Acidithiobacillus; unclassified Acidithiobacillus
Glycoside Hydrolases (GH) in 15 proteins; GlycosylTransferases (GT) in 42 proteins; Carbohydrate Esterases (CE) in 2 proteins; Carbohydrate-Binding Modules (CBM) in 3 proteins

GH3
  MQE22_02130 (NagZ) [UTV81435.1]
GH15
  MQE22_03105 [UTV81626.1]
GH23
  MQE22_04405 [UTV81874.1]
  MQE22_12435 [UTV80801.1]
  MQE22_08955 (fragment) [UTV80151.1]
GH23+CBM50+CBM50+CBM50+CBM50
  MQE22_02360 [UTV81480.1]
GH57
  MQE22_01540 [UTV81324.1]
  MQE22_01545 [UTV81325.1]
GH73
  MQE22_04575 (FlgJ) [UTV81904.1]
GH103
  MQE22_06735 [UTV82306.1]
GH166+CE21
  MQE22_01270 [UTV81274.1]
GH186
  MQE22_04825 [UTV81953.1]
GHnc
  MQE22_12805 [UTV80872.1]
  MQE22_08815 [UTV80123.1]
GT2
  MQE22_01395 [UTV81297.1]
  MQE22_08075 [UTV79983.1]
  MQE22_01480 [UTV81312.1]
  MQE22_09200 [UTV80197.1]
  MQE22_11410 [UTV80608.1]
  MQE22_11380 [UTV80603.1]
  MQE22_13735 [UTV82395.1]
  MQE22_11170 [UTV80564.1]
  MQE22_04835 (MdoH) [UTV81955.1]
  MQE22_08070 [UTV79982.1]
GT4
  MQE22_01390 [UTV81296.1]
  MQE22_01305 (PelF) [UTV82383.1]
  MQE22_13745 [UTV82397.1]
  MQE22_01415 [UTV81300.1]
  MQE22_11400 [UTV82360.1]
  MQE22_08060 [UTV79980.1]
  MQE22_01400 [UTV81298.1]
  MQE22_03410 (fragment) [UTV81684.1]
  MQE22_05815 [UTV82131.1]
  MQE22_01405 [UTV81299.1]
GT4+GT2
  MQE22_08065 [UTV79981.1]
  MQE22_04595 [UTV81908.1]
GT4+GT4+GT4
  MQE22_08045 [UTV79977.1]
GT5
  MQE22_09930 (GlgA) [UTV80334.1]
GT9
  MQE22_11375 (WaaC) [UTV80602.1]
  MQE22_12735 (WaaF) [UTV80860.1]
GT19
  MQE22_07340 (LpxB) [UTV79849.1]
GT21
  MQE22_03720 (HpnI) [UTV81744.1]
GT28
  MQE22_11505 (MurG) [UTV80626.1]
GT30
  MQE22_09925 (fragment) [UTV80333.1]
  MQE22_11365 [UTV80600.1]
GT35
  MQE22_05695 (fragment) [UTV82110.1]
  MQE22_05255 (GlgP) [UTV82033.1]
  MQE22_05690 (GlgP) (fragment) [UTV82109.1]
  MQE22_01220 [UTV81264.1]
GT51
  MQE22_07865 [UTV79946.1]
  MQE22_00960 [UTV81215.1]
GT119
  MQE22_02630 (RodA) [UTV81533.1]
  MQE22_11500 (FtsW) [UTV80625.1]
GT121
  MQE22_08025 [UTV79974.1]
CE11
  MQE22_11435 (LpxC) [UTV80613.1]
CBM48+GH13
  MQE22_02185 (GlgB) [UTV81446.1]
CBM50
  MQE22_00185 [UTV81073.1]